Alpha-ribazole biosynthesis in Deinobacterium chartae

Class: Nucleoside biosynthesis. Proteins placed by automatic annotation (unreviewed entries).

Sub-pathway: alpha-ribazole from 5,6-dimethylbenzimidazole
Step 1 of 2: nicotinate-nucleotide--dimethylbenzimidazole phosphoribosyltransferase (EC 2.4.2.21). Genes: cobT (HNR42_001159, A0A841I0W8)
  5,6-dimethylbenzimidazole + nicotinate beta-D-ribonucleotide = alpha-ribazole 5'-phosphate + nicotinate + H(+) [RHEA:11196]
